A KEGG organism pathway
Organism: Adhaeribacter radiodurans (Prokaryotes > Bacteria > Bacteroidota > Adhaeribacter)
Derived from the reference map by orthology, which does not show that the pathway is active here.

Reaction sequence 1 (genes listed for only part of it):
(1) L-Aspartate => Iminoaspartate. Reaction R00481 or R07410 or R07407. No gene is listed for this step.
(2) Iminoaspartate => Quinolinate. Reaction R04292. No gene is listed for this step.
(3) Quinolinate => Nicotinate D-ribonucleotide. Nicotinate D-ribonucleotide + Diphosphate + CO2 <=> Quinolinate + 5-Phospho-alpha-D-ribose 1-diphosphate (R03348, EC 2.4.2.19). Catalysed by nicotinate-nucleotide pyrophosphorylase (carboxylating): nadC (HUW48_24465).
(4) Nicotinate D-ribonucleotide <=> Deamino-NAD+. ATP + Nicotinate D-ribonucleotide <=> Diphosphate + Deamino-NAD+ (R03005, EC 2.7.7.18). Catalysed by nicotinate-nucleotide adenylyltransferase: HUW48_20745.
(5) Deamino-NAD+ => NAD+. ATP + Deamino-NAD+ + L-Glutamine + H2O <=> AMP + Diphosphate + NAD+ + L-Glutamate (R00257, EC 6.3.5.1). Catalysed by NAD+ synthase (glutamine-hydrolysing): nadE (HUW48_19685).

Further reactions:
  Succinate semialdehyde => Succinate. Succinate semialdehyde + NAD+ + H2O <=> Succinate + NADH + H+ (R00713, EC 1.2.1.16). Catalysed by succinate-semialdehyde dehydrogenase / glutarate-semialdehyde dehydrogenase: HUW48_12605.
  Succinate semialdehyde => Succinate. Succinate semialdehyde + NADP+ + H2O <=> Succinate + NADPH + H+ (R00714, EC 1.2.1.16, 1.2.1.79). Catalysed by succinate-semialdehyde dehydrogenase / glutarate-semialdehyde dehydrogenase: HUW48_12605.
  Nicotinate D-ribonucleotide <=> Nicotinate. Nicotinate D-ribonucleotide + Diphosphate + ADP + Orthophosphate <=> Nicotinate + 5-Phospho-alpha-D-ribose 1-diphosphate + ATP + H2O + H+ (R01724, EC 6.3.4.21). Catalysed by nicotinate phosphoribosyltransferase: HUW48_04000.
  Nicotinate D-ribonucleotide => Nicotinate D-ribonucleoside. Nicotinate D-ribonucleotide + H2O <=> Nicotinate D-ribonucleoside + Orthophosphate (R03346, EC 3.1.3.5). Catalysed by 5'-nucleotidase: HUW48_12875, HUW48_16915; 5'/3'-nucleotidase: surE (HUW48_18015).
  Nicotinate D-ribonucleoside <=> Nicotinate. Nicotinate D-ribonucleoside + Orthophosphate <=> Nicotinate + alpha-D-Ribose 1-phosphate + H+ (R02295, EC 2.4.2.1). Catalysed by purine-nucleoside phosphorylase: HUW48_06920.
  Nicotinamide => Nicotinate. Nicotinamide + H2O <=> Nicotinate + Ammonia (R01268, EC 3.5.1.19). Catalysed by nicotinamidase/pyrazinamidase: pncA (HUW48_15685).
  Nicotinamide D-ribonucleotide <=> NAD+. ATP + Nicotinamide D-ribonucleotide <=> Diphosphate + NAD+ (R00137, EC 2.7.7.18). Catalysed by nicotinate-nucleotide adenylyltransferase: HUW48_20745.
  NAD+ => NADP+. ATP + NAD+ <=> ADP + NADP+ (R00104, EC 2.7.1.23). Catalysed by NAD+ kinase: HUW48_02625.
  NAD+ => Nicotinamide. NAD+ + Histone N6-acetyl-L-lysine + H2O <=> Nicotinamide + Histone-L-lysine + O-Acetyl-ADP-ribose + H+ (R10633, EC 2.3.1.286). Catalysed by NAD-dependent protein deacetylase/lipoamidase: HUW48_10805.
  NAD+ => Nicotinamide. NAD+ + Protein N6-acetyl-L-lysine + H2O <=> Nicotinamide + Protein lysine + O-Acetyl-ADP-ribose + H+ (R10634, EC 2.3.1.286). Catalysed by NAD-dependent protein deacetylase/lipoamidase: HUW48_10805.
  Nicotinamide D-ribonucleotide => Nicotinate D-ribonucleotide. Nicotinamide D-ribonucleotide + H2O <=> Nicotinate D-ribonucleotide + Ammonia (R02322, EC 3.5.1.42). Catalysed by nicotinamide-nucleotide amidase: HUW48_21595.
  Nicotinamide D-ribonucleotide => Nicotinamide-beta-riboside. Nicotinamide D-ribonucleotide + H2O <=> Nicotinamide-beta-riboside + Orthophosphate (R02323, EC 3.1.3.5). Catalysed by 5'-nucleotidase: HUW48_12875, HUW48_16915; 5'/3'-nucleotidase: surE.
  Nicotinamide-beta-riboside <=> Nicotinamide. Nicotinamide-beta-riboside + Orthophosphate <=> Nicotinamide + alpha-D-Ribose 1-phosphate (R02294, EC 2.4.2.1). Catalysed by purine-nucleoside phosphorylase: HUW48_06920.

The pathway described above: Nicotinate and nicotinamide metabolism - Adhaeribacter radiodurans
KEGG pathway add00760
Class: Metabolism > Metabolism of cofactors and vitamins
